One subsystem of EMBL GEMs Polaribacter dokdonensis DSW 5, a genome-scale metabolic model of Polaribacter dokdonensis DSW 5: 23 reactions and 19 genes.
The model file names no subsystems; reactions are grouped by the subsystem or pathway that their identifiers have in BiGG, VMH, KEGG or MetaCyc, so a group may be only a fragment of its pathway.

1. Acetylornithine deacetylase, EC 3.5.1.16
   N2-Acetyl-L-ornithine + H2O => Acetate + Ornithine  (cytosol)
   Genes: WP_053975360.1

2. Ornithine carbamoyltransferase, EC 2.1.3.3
   Carbamoyl phosphate + Ornithine <=> L-Citrulline + H+ + Phosphate  (cytosol)
   Genes: WP_053974833.1

3. Argininosuccinate synthase, EC 6.3.4.5
   L-Aspartate + ATP + L-Citrulline => AMP + N(omega)-(L-Arginino)succinate + H+ + Diphosphate  (cytosol)
   Genes: WP_053974829.1

4. Argininosuccinate lyase, EC 4.3.2.1
   N(omega)-(L-Arginino)succinate <=> L-Arginine + Fumarate  (cytosol)
   Genes: WP_053974835.1

5. Arginine decarboxylase, EC 4.1.1.19
   L-Arginine + H+ => Agmatine + CO2  (cytosol)
   Genes: WP_053974679.1

6. Agmatinase, EC 3.5.3.11
   Agmatine + H2O => Putrescine + Urea  (cytosol)
   Genes: WP_053974680.1

7. Putrescine Transaminase, EC 2.6.1.82
   2-Oxoglutarate + Putrescine => 4-Aminobutanal + L-Glutamate  (cytosol)
   Genes: WP_053974697.1

8. Aminobutyraldehyde dehydrogenase, EC 1.2.1.3
   4-Aminobutanal + H2O + Nicotinamide adenine dinucleotide => 4-Aminobutanoate + 2 H+ + Nicotinamide adenine dinucleotide - reduced  (cytosol)

9. N-acetylglutamate synthase, EC 2.3.1.1
   Acetyl-CoA + L-Glutamate => N-Acetyl-L-glutamate + Coenzyme A + H+  (cytosol)

10. Acetylglutamate kinase, EC 2.7.2.8
   N-Acetyl-L-glutamate + ATP => N-Acetyl-L-glutamyl 5-phosphate + ADP  (cytosol)
   Genes: WP_053974834.1

11. N-acetyl-g-glutamyl-phosphate reductase, EC 1.2.1.38
   N-Acetyl-L-glutamate 5-semialdehyde + Nicotinamide adenine dinucleotide phosphate + Phosphate <=> N-Acetyl-L-glutamyl 5-phosphate + H+ + Nicotinamide adenine dinucleotide phosphate - reduced  (cytosol)
   Genes: WP_053974830.1

12. Acetylornithine transaminase, EC 2.6.1.11
   N2-Acetyl-L-ornithine + 2-Oxoglutarate <=> N-Acetyl-L-glutamate 5-semialdehyde + L-Glutamate  (cytosol)
   Genes: WP_053974697.1 or WP_053974832.1

13. N-acetylornithine deacetylase
   N-Acetyl-L-glutamate 5-semialdehyde + H2O => Acetate + L-Glutamate 5-semialdehyde  (cytosol)
   Genes: WP_053975360.1

14. L-glutamate 5-semialdehyde dehydratase (spontaneous)
   L-Glutamate 5-semialdehyde => 1-Pyrroline-5-carboxylate + H+ + H2O  (cytosol)
   Genes: none (spontaneous)

15. 1-pyrroline-5-carboxylate dehydrogenase, EC 1.5.1.12
   1-Pyrroline-5-carboxylate + 2 H2O + Nicotinamide adenine dinucleotide => L-Glutamate + H+ + Nicotinamide adenine dinucleotide - reduced  (cytosol)
   Genes: WP_053974310.1 or WP_053974850.1

16. Pyrroline-5-carboxylate reductase, EC 1.5.1.2
   1-Pyrroline-5-carboxylate + 2 H+ + Nicotinamide adenine dinucleotide phosphate - reduced => Nicotinamide adenine dinucleotide phosphate + L-Proline  (cytosol)
   Genes: WP_053974831.1

17. Proline dehydrogenase, EC 1.5.99.8
   Flavin adenine dinucleotide oxidized + L-Proline => 1-Pyrroline-5-carboxylate + Flavin adenine dinucleotide reduced + H+  (cytosol)
   Genes: WP_053974850.1

18. Pyrroline-5-carboxylate reductase(nadh), EC 1.5.99.8
   1-Pyrroline-5-carboxylate + 2 H+ + Nicotinamide adenine dinucleotide - reduced => Nicotinamide adenine dinucleotide + L-Proline  (cytosol)
   Genes: WP_053974831.1

19. Ornithine transaminase, EC 2.6.1.13
   2-Oxoglutarate + Ornithine => L-Glutamate + L-Glutamate 5-semialdehyde  (cytosol)
   Genes: WP_053974697.1 or WP_053974832.1

20. Aminopeptidase (pro-gly)
   H2O + L-Prolinylglycine => Glycine + L-Proline  (cytosol)
   Genes: WP_053972802.1

21. Carbamoyl-phosphate synthase (glutamine-hydrolysing), EC 6.3.5.5
   2 ATP + L-Glutamine + H2O + Bicarbonate => 2 ADP + Carbamoyl phosphate + L-Glutamate + 2 H+ + Phosphate  (cytosol)
   Genes: WP_053972997.1 or WP_053973133.1 or (WP_053972997.1 and WP_053973133.1)

22. Succinate-semialdehyde dehydrogenase (NAD), EC 1.2.1.24
   H2O + Nicotinamide adenine dinucleotide + Succinic semialdehyde => 2 H+ + Nicotinamide adenine dinucleotide - reduced + Succinate  (cytosol)
   Genes: WP_053972909.1 or WP_053975385.1

23. Succinate-semialdehyde dehydrogenase (NADP), EC 1.2.1.79
   H2O + Nicotinamide adenine dinucleotide phosphate + Succinic semialdehyde => 2 H+ + Nicotinamide adenine dinucleotide phosphate - reduced + Succinate  (cytosol)
   Genes: WP_053972909.1 or WP_053973224.1 or WP_053975385.1

Genes: WP_053974834.1, WP_053975360.1, WP_053974697.1, WP_053974832.1, WP_053974680.1, WP_053974830.1, WP_053972802.1, WP_053974679.1, WP_053974835.1, WP_053974829.1, WP_053972997.1, WP_053973133.1, WP_053974833.1, WP_053974310.1, WP_053974850.1, WP_053974831.1, WP_053972909.1, WP_053975385.1, WP_053973224.1

Subsystem: Arginine and proline metabolism